UMP biosynthesis via salvage pathway in Aquisalibacillus elongatus

Class: Pyrimidine metabolism. Proteins placed by automatic annotation (unreviewed entries).

Sub-pathway: UMP from uracil
Step 1 of 1: uracil phosphoribosyltransferase (EC 2.4.2.9). Genes: upp (EDC24_1290, A0A3N5C3R6)
  UMP + diphosphate = 5-phospho-alpha-D-ribose 1-diphosphate + uracil [RHEA:13017]

Sub-pathway: UMP from uridine
Step 1 of 1: uridine/cytidine kinase (EC 2.7.1.48). Genes: udk (EDC24_0424, A0A3N5BCU7)
  uridine + ATP = UMP + ADP + H(+) [RHEA:16825]
  cytidine + ATP = CMP + ADP + H(+) [RHEA:24674]
